Organism: Trichoderma simmonsii. Proteins placed by automatic annotation (unreviewed entries).

Sub-pathway: acetoacetyl-CoA from succinyl-CoA
Step 1 of 1: 3-oxoacid CoA-transferase (EC 2.8.3.5). Genes: H0G86_003621 (A0A8G0L666), H0G86_012938 (A0A8G0LUK1)
  a 3-oxo acid + succinyl-CoA = a 3-oxoacyl-CoA + succinate [RHEA:24564]

Pathway: succinyl-CoA degradation (ketone metabolism) in Trichoderma simmonsii.
